Pathway: Teichoic acid biosynthesis - Actinomyces sp. Chiba101
KEGG pathway actc00552
Organism: Actinomyces sp. Chiba101 (Prokaryotes > Bacteria > Actinomycetota > Actinomyces)
The steps and any description are KEGG's general ones. This genome's genes are matched to them by orthology.
Class: Metabolism > Glycan biosynthesis and metabolism

[Reactions]
  CDP-choline + (FucNAc4N)1 (GalNAc)2 (Glc)1 (Rib-ol)1 (P)1 (PP-Und)1 => (Cho)1 (FucNAc4N)1 (GalNAc)2 (Glc)1 (Rib-ol)1 (P)2 (PP-Und)1. CDP-choline + G13199 <=> CMP + G13200 (R12821, EC 2.7.8.-). Catalysed by lipopolysaccharide cholinephosphotransferase: CHIBA101_1955, CHIBA101_1958.
  di-trans,poly-cis-Undecaprenyl diphosphate => di-trans,poly-cis-Undecaprenyl phosphate. di-trans,poly-cis-Undecaprenyl diphosphate + H2O <=> di-trans,poly-cis-Undecaprenyl phosphate + Orthophosphate (R05627, EC 3.6.1.27). Catalysed by undecaprenyl-diphosphatase: CHIBA101_1911.
  UDP-N-acetyl-D-glucosamine + di-trans,poly-cis-Undecaprenyl phosphate => N-Acetyl-alpha-D-glucosaminyl-diphospho-ditrans,octacis-undecaprenol. UDP-N-acetyl-D-glucosamine + di-trans,poly-cis-Undecaprenyl phosphate <=> N-Acetyl-alpha-D-glucosaminyl-diphospho-ditrans,octacis-undecaprenol + UMP (R12859, EC 2.7.8.33). Catalysed by UDP-GlcNAc:undecaprenyl-phosphate/decaprenyl-phosphate GlcNAc-1-phosphate transferase: CHIBA101_0701, CHIBA101_1691.
  CDP-glycerol + 4-O-[(2R)-1-Glycerophospho]-N-acetyl-beta-D-mannosaminyl-(1->4)-N-acetyl-alpha-D-glucosaminyl-diphospho-ditrans,octacis-undecaprenol => PolyGroP-WTA. n CDP-glycerol + 4-O-[(2R)-1-Glycerophospho]-N-acetyl-beta-D-mannosaminyl-(1->4)-N-acetyl-alpha-D-glucosaminyl-diphospho-ditrans,octacis-undecaprenol <=> n CMP + PolyGroP-WTA (R12861, EC 2.7.8.12). Catalysed by CDP-glycerol glycerophosphotransferase: CHIBA101_1700, CHIBA101_1704.
